UMP biosynthesis via salvage pathway in Hippolais icterina

Class: Pyrimidine metabolism. Proteins placed by automatic annotation (unreviewed entries).

Sub-pathway: UMP from uridine
Step 1 of 1: uridine/cytidine kinase (EC 2.7.1.48). Genes: Uckl1_1 (HIPICT_R06635, A0A7L2LYT1)
  uridine + ATP = UMP + ADP + H(+) [RHEA:16825]
  cytidine + ATP = CMP + ADP + H(+) [RHEA:24674]
Step 1 of 1: uridine/cytidine kinase (EC 2.7.1.48). Genes: Uck2 (HIPICT_R01822, A0A7L2LH42), Uckl1_0 (HIPICT_R07677, A0A7L2LW85), Uck1 (HIPICT_R03809, A0A7L2LXE2)
  cytidine + ATP = CMP + ADP + H(+) [RHEA:24674]
  uridine + ATP = UMP + ADP + H(+) [RHEA:16825]

Sub-pathway: uracil from uridine (phosphorylase route)
Step 1 of 1: uridine phosphorylase (EC 2.4.2.3); pyrimidine-nucleoside phosphorylase (EC 2.4.2.2). Genes: Upp1 (HIPICT_R07323, A0A7L2LW07), Upp2 (HIPICT_R07064, A0A7L2M4Y1)
  uridine + phosphate = alpha-D-ribose 1-phosphate + uracil [RHEA:24388]
